EMBL GEMs Fervidobacterium nodosum Rt17 B1: Reactions with no subsystem
Organism: Fervidobacterium nodosum Rt17 B1
14 reactions and 12 genes.

1. Cysteine transaminase irreversible (CYSTAi), EC 2.6.1.3
   L-Glutamate + Mercaptopyruvate => 2-Oxoglutarate + L-Cysteine  (cytosol)
   Genes: WP_011994138.1 or WP_011994341.1

2. SCYSSL (SCYSSL_1)
   2 Reduced glutathione + S-Sulfo-L-cysteine <=> L-Cysteine + Oxidized glutathione + H+ + Sulfite  (cytosol)

3. Biomass reaction (Growth)
   0.000215957 10-Formyltetrahydrofolate + 0.497466 L-Alanine + 0.000215957 S-Adenosyl-L-methionine + 0.286451 L-Arginine + 0.233442 L-Asparagine + 0.233442 L-Aspartate + 52.4155 ATP + 0.00504062 Calcium + 0.00504062 Chloride + 0.000557809 Coenzyme A + 9.68419e-05 Co2+ + 0.129292 CTP + 0.000686609 Cu2+ + 0.0886878 L-Cysteine + 0.0253397 DATP + 0.0261638 DCTP + 0.0261638 DGTP + 0.0253397 DTTP + 0.000215957 Flavin adenine dinucleotide oxidized + 0.00650293 Fe2+ + 0.00756142 Fe3+ + 0.254849 L-Glutamine + 0.254849 L-Glutamate + 0.59329 Glycine + 0.208303 GTP + 47.0666 H2O + 0.0917461 L-Histidine + 0.281354 L-Isoleucine + 0.189029 Potassium + 0.436303 L-Leucine + 0.332324 L-Lysine + 0.148832 L-Methionine + 0.00840103 Magnesium + 0.000215957 5,10-Methylenetetrahydrofolate + 0.000669178 Mn2+ + 9.68419e-05 Menaquinol 8 + 0.00177318 Nicotinamide adenine dinucleotide + 0.000432883 Nicotinamide adenine dinucleotide phosphate + 0.179414 L-Phenylalanine + 0.214074 L-Proline + 0.000215957 Pyridoxal 5'-phosphate + 0.000215957 Riboflavin + 0.208977 L-Serine + 0.004201 Sulfate + 0.000215957 5,6,7,8-Tetrahydrofolate + 0.000215957 Thiamine diphosphate + 0.245675 L-Threonine + 0.0550478 L-Tryptophan + 0.133541 L-Tyrosine + 0.0968419 Undecaprenyl-diphospho-N-acetylmuramoyl-(N-acetylglucosamine)-L-ala-D-glu-meso-2,6-diaminopimeloyl-D-ala-D-ala + 0.139553 UTP + 0.409798 L-Valine + 0.000330231 Zinc => 52.2462 ADP + 52.2462 H+ + 52.242 Phosphate + 0.749462 Diphosphate  (cytosol)

4. 3 hydroxyacyl CoA dehydratase  3 hydroxydodecanoyl CoA (ECOAH5_2)
   (S)-3-Hydroxydodecanoyl-CoA <=> H2O + Trans Dodec 2 enoyl CoA  (cytosol)

5. Glutaredoxin reductase (GRXR), EC 1.8.4.2
   Glutaredoxin (oxidized) + 2 Reduced glutathione => Glutaredoxin (reduced) + Oxidized glutathione  (cytosol)
   Genes: WP_011994023.1

6. IMP cyclohydrolase (ICH), EC 3.5.4.10
   5-Formamido-1-(5-phospho-D-ribosyl)imidazole-4-carboxamide => H2O + IMP  (cytosol)
   Genes: WP_011994310.1

7. 3-ketoacyl-CoA thiolase (KAT3), EC 2.3.1.9
   3-Oxooctanoyl-CoA + Coenzyme A => Acetyl-CoA + Hexanoyl-CoA (n-C6:0CoA)  (cytosol)

8. Pyruvate synthase (POR_2)
   Coenzyme A + Pyruvate + Ferredoxin (oxidized form 4:2) <=> Acetyl-CoA + CO2 + H+ + Ferredoxin (reduced form 4:2)  (cytosol)
   Genes: WP_011994031.1 and WP_011994032.1 and WP_011994033.1 and WP_041257133.1

9. Ferredoxin : nadp reductase (FRNDPR2r_1)
   H+ + Nicotinamide adenine dinucleotide - reduced + 2 Nicotinamide adenine dinucleotide phosphate + Ferredoxin (reduced form 4:2) => Nicotinamide adenine dinucleotide + 2 Nicotinamide adenine dinucleotide phosphate - reduced + Ferredoxin (oxidized form 4:2)  (cytosol)
   Genes: WP_011993470.1

10. 3-ketoacyl-CoA thiolase (KAT6), EC 2.3.1.9
   3-Oxotetradecanoyl-CoA + Coenzyme A => Acetyl-CoA + Dodecanoyl-CoA (n-C12:0CoA)  (cytosol)

11. 3-ketoacyl-CoA thiolase (KAT7), EC 2.3.1.9
   3-Oxohexadecanoyl-CoA + Coenzyme A => Acetyl-CoA + Tetradecanoyl-CoA (n-C14:0CoA)  (cytosol)

12. KDOCT, EC 2.7.7.38
   CTP + 3-Deoxy-D-manno-2-octulosonate => CMP-3-deoxy-D-manno-octulosonate + Diphosphate  (cytosol)

13. NADH oxidase (NOX), EC 1.6.3.3
   H+ + Nicotinamide adenine dinucleotide - reduced + O2 => Hydrogen peroxide + Nicotinamide adenine dinucleotide  (cytosol)
   Genes: WP_011993871.1 and WP_011993872.1

14. Phosphoglucosamine mutase (PGAMTi), EC 5.4.2.10
   D-Glucosamine 6-phosphate => D-Glucosamine 1-phosphate  (cytosol)
   Genes: WP_011994065.1

Genes: WP_011994138.1, WP_011994341.1, WP_011993470.1, WP_011994023.1, WP_011994310.1, WP_011993871.1, WP_011993872.1, WP_011994065.1, WP_011994031.1, WP_011994032.1, WP_011994033.1, WP_041257133.1